A KEGG organism pathway
Organism: Lachnoclostridium phytofermentans (Prokaryotes > Bacteria > Clostridia > Lachnoclostridium)
Projected from a reference pathway through KEGG orthologs, so not all of it need apply to this organism.

Genes
  Cphy_3369: heat shock protein Hsp90 [K04079]
  Cphy_R0009: tRNA-Met [K14230]
  Cphy_R0020: tRNA-Met [K14230]
  Cphy_R0033: tRNA-Met [K14230]
  Cphy_R0050: tRNA-Met [K14230]
  Cphy_2311: chaperone protein DnaK [K04043]
  Cphy_3289: chaperonin GroEL [K04077; EC 5.6.1.7]

This pathway is Integrated stress response (ISR) signaling pathway - Lachnoclostridium phytofermentans.
KEGG pathway cpy04156
Class: Cellular Processes > Cell growth and death
